AGORA2 Mesorhizobium loti MAFF303099: Glycerophospholipid metabolism (part 1 of 2)
Organism: Mesorhizobium loti MAFF303099
183 reactions and 31 genes.
Reactions are grouped by the subsystem they have in other AGORA2 strains.

reaction | equation | compartment | EC | gene rule | PMID
14-methyl-hexa-decanoyl-ACP[acyl-carrier-protein] transferase | 14-methyl-hexa-decanoyl-ACP + CoA <=> acyl carrier protein + fa12coa,Anteiso-C17:0 CoA Anteisoheptadecanoyl-CoA | cytoplasm | 2.3.1.180 | g.571.peg.5767 or g.571.peg.6251 | -
2-methylbutanoyl-CoA[acyl-carrier-protein] transferase | 2-methylbutanoyl-CoA(4-) + acyl carrier protein <=> 2-methylbutanoyl-ACP,2-methylbutyryl-ACP + CoA | cytoplasm | 2.3.1.180 | g.571.peg.5767 or g.571.peg.6251 | -
12-methyl-tetra-decanoyl-ACP[acyl-carrier-protein] transferase | 12-methyl-tetra-decanoyl-ACP + CoA <=> acyl carrier protein + fa4coa,Anteiso-C15:0 CoA Anteisopentadecanoyl-CoA | cytoplasm | 2.3.1.180 | g.571.peg.6251 or g.571.peg.5767 | -
2-methylpropionyl-CoA[acyl-carrier-protein] transferase | acyl carrier protein + isobutyryl-CoA(4-) <=> 2-methylpropionyl-ACP,isobutyryl-ACP + CoA | cytoplasm | 2.3.1.180 | g.571.peg.5767 or g.571.peg.6251 | -
14-methyl-pentadecanoyl-ACP[acyl-carrier-protein] transferase | 14-methyl-pentadecanoyl-ACP + CoA <=> acyl carrier protein + fa6coa,Iso-C16:0 CoA Isohexadecanoyl-CoA | cytoplasm | 2.3.1.180 | g.571.peg.6251 or g.571.peg.5767 | -
15-methyl-hexa-decanoyl-ACP[acyl-carrier-protein] transferase | 15-methyl-hexa-decanoyl-ACP + CoA <=> acyl carrier protein + fa11coa, Iso-C17:0 CoA Isoheptadecanoyl-CoA | cytoplasm | 2.3.1.180 | g.571.peg.6251 or g.571.peg.5767 | -
13-methyl-tetra-decanoyl-ACP[acyl-carrier-protein] transferase | 13-methyl-tetra-decanoyl-ACP + CoA <=> acyl carrier protein + fa3coa,Iso-C15:0 CoA Isopentadecanoyl-CoA | cytoplasm | 2.3.1.180 | g.571.peg.5767 or g.571.peg.6251 | -
12-methyl-tridecanoyl-ACP[acyl-carrier-protein] transferase | 12-methyl-tridecanoyl-ACP + CoA <=> acyl carrier protein + fa1coa,Iso-C14:0 CoA Isotetradecanoyl-CoA | cytoplasm | 2.3.1.180 | g.571.peg.5767 or g.571.peg.6251 | -
3-methylbutanoyl-CoA[acyl-carrier-protein] transferase | acyl carrier protein + Isovaleryl-CoA <=> 3-methylbutanoyl-ACP,isovaleryl-ACP + CoA | cytoplasm | 2.3.1.180 | g.571.peg.5767 or g.571.peg.6251 | -
hexadecanoyl-ACP[acyl-carrier-protein] transferase | CoA + Palmitoyl-ACP (n-C16:0ACP) <=> acyl carrier protein + Palmitoyl-CoA (n-C16:0CoA) | cytoplasm | 2.3.1.180 | g.571.peg.5767 or g.571.peg.6251 | -
stearyl-ACP[acyl-carrier-protein] transferase | CoA + Octadecanoyl-ACP (n-C18:0ACP) <=> acyl carrier protein + Stearoyl-CoA (n-C18:0CoA) | cytoplasm | 2.3.1.180 | g.571.peg.5767 or g.571.peg.6251 | -
tetradecanoyl-ACP[acyl-carrier-protein] transferase | CoA + Myristoyl-ACP (n-C14:0ACP) <=> acyl carrier protein + Tetradecanoyl-CoA (n-C14:0CoA) | cytoplasm | 2.3.1.180 | g.571.peg.5767 or g.571.peg.6251 | -
myristoyl-1-acylglycerol-3-phosphate O-acyltransferase | 1-tetradecanoyl-sn-glycerol 3-phosphate + Tetradecanoyl-CoA (n-C14:0CoA) => CoA + 1,2-ditetradecanoyl-sn-glycerol 3-phosphate | cytoplasm | 2.3.1.51 | g.571.peg.3005 or g.571.peg.1492 | -
CDP-diacylglycerol synthetase (n-C14:0) | CTP + H+ + 1,2-ditetradecanoyl-sn-glycerol 3-phosphate => CDP-1,2-ditetradecanoylglycerol + Diphosphate | cytoplasm | 2.7.7.41 | g.571.peg.4373 | -
Phosphatidylglycerol synthase (n-C14:0) | CDP-1,2-ditetradecanoylglycerol + Glycerol 3-phosphate => CMP + H+ + Phosphatidylglycerophosphate (ditetradecanoyl, n-C14:0) | cytoplasm | 2.7.8.5 | g.571.peg.5631 or g.571.peg.5627 | -
phosphatidylglycerol phosphate phosphatase (n-C14:0) | H2O + Phosphatidylglycerophosphate (ditetradecanoyl, n-C14:0) => Phosphatidylglycerol (ditetradecanoyl, n-C14:0) + phosphate | cytoplasm | 3.1.3.27 | g.571.peg.7074 | -
myristoyl-cardiolipin synthase | 2 Phosphatidylglycerol (ditetradecanoyl, n-C14:0) <=> cardiolipin (tetratetradecanoyl, n-C14:0) + Glycerol | cytoplasm | 2.7.8.- | g.571.peg.1251 or g.571.peg.6135 or g.571.peg.5802 | -
palmitoyl-cardiolipin synthase | 2 Phosphatidylglycerol (dihexadecanoyl, n-C16:0) <=> cardiolipin (tetrahexadecanoyl, n-C16:0) + Glycerol | cytoplasm | 2.7.8.- | g.571.peg.1251 or g.571.peg.6135 or g.571.peg.5802 | -
stearoyl-cardiolipin synthase | 2 Phosphatidylglycerol (dioctadecanoyl, n-C18:0) <=> cardiolipin (tetraoctadecanoyl, n-C18:0) + Glycerol | cytoplasm | 2.7.8.- | g.571.peg.6135 or g.571.peg.5802 or g.571.peg.1251 | -
anteisopentadecanoyl-cardiolipin synthase | 2 Phosphatidylglycerol (12-methyl-tetradecanoyl, anteiso-C15) <=> cardiolipin (12-methyl-tetradecanoyl, anteiso-C15) + Glycerol | cytoplasm | 2.7.8.- | g.571.peg.1251 or g.571.peg.5802 or g.571.peg.6135 | -
anteisoheptadecanoyl-cardiolipin synthase | 2 Phosphatidylglycerol (14-methyl-hexadecanoyl, anteiso-C17) <=> cardiolipin (14-methyl-hexadecanoyl, anteiso-C17) + Glycerol | cytoplasm | 2.7.8.- | g.571.peg.6135 or g.571.peg.5802 or g.571.peg.1251 | -
isotetradecanoyl-cardiolipin synthase | 2 Phosphatidylglycerol (12-methyltridecanoyl, iso-C14) <=> cardiolipin (12-methyl-tridecanoyl, iso-C14) + Glycerol | cytoplasm | 2.7.8.- | g.571.peg.1251 or g.571.peg.5802 or g.571.peg.6135 | -
isopentadecanoyl-cardiolipin synthase | 2 Phosphatidylglycerol (13-methyltetradecanoyl, iso-C15) <=> cardiolipin (13-methyl-tetradecanoyl, iso-C15) + Glycerol | cytoplasm | 2.7.8.- | g.571.peg.1251 or g.571.peg.6135 or g.571.peg.5802 | -
isohexadecanoyl-cardiolipin synthase | 2 Phosphatidylglycerol (14-methylpentadecanoyl, iso-C16) <=> cardiolipin (14-methyl-pentadecanoyl, iso-C16) + Glycerol | cytoplasm | 2.7.8.- | g.571.peg.5802 or g.571.peg.6135 or g.571.peg.1251 | -
isoheptadecanoyl-cardiolipin synthase | 2 Phosphatidylglycerol (15-methyl-hexadecanoyl, iso-C17) <=> cardiolipin (15-methyl-hexadecanoyl, iso-C17) + Glycerol | cytoplasm | 2.7.8.- | g.571.peg.1251 or g.571.peg.5802 or g.571.peg.6135 | -
Glycerol Kinase | ATP + Glycerol => ADP + Glycerol 3-phosphate + H+ | cytoplasm | 2.7.1.30 | g.571.peg.5555 | -
glycerol-3-phosphate acyltransferase (C12:0) | Dodecanoyl-ACP (n-C12:0ACP) + Glycerol 3-phosphate => 1-acyl-sn-glycerol 3-phosphate(2-) + acyl carrier protein | cytoplasm | 2.3.1.15 | g.571.peg.4513 and g.571.peg.6273 | -
1-tetradecanoyl-sn-glycerol 3-phosphate O-acyltransferase (n-C12:0) | 1-acyl-sn-glycerol 3-phosphate(2-) + Dodecanoyl-ACP (n-C12:0ACP) => acyl carrier protein + 1,2-didodecanoyl-sn-glycerol 3-phosphate | cytoplasm | 2.3.1.51 | g.571.peg.3005 or g.571.peg.1492 | -
CDP-diacylglycerol synthetase (n-C12:0) | CTP + H+ + 1,2-didodecanoyl-sn-glycerol 3-phosphate => CDP-1,2-didodecanoylglycerol + Diphosphate | cytoplasm | 2.7.7.41 | g.571.peg.4373 | -
Phosphatidylglycerol synthase (n-C12:0) | CDP-1,2-didodecanoylglycerol + Glycerol 3-phosphate => CMP + H+ + Phosphatidylglycerophosphate (didodecanoyl, n-C12:0) | cytoplasm | 2.7.8.5 | g.571.peg.5627 or g.571.peg.5631 | -
phosphatidylglycerol phosphate phosphatase (n-C14:0) | H2O + Phosphatidylglycerophosphate (didodecanoyl, n-C12:0) => Phosphatidylglycerol (didodecanoyl, n-C12:0) + phosphate | cytoplasm | 3.1.3.27 | g.571.peg.7074 | -
Phosphatidylserine syntase (n-C12:0) | CDP-1,2-didodecanoylglycerol + L-serine => CMP + H+ + phosphatidylserine (didodecanoyl, n-C12:0) | cytoplasm | 2.7.8.8 | g.571.peg.5757 or g.571.peg.3070 | -
Phosphatidylserine decarboxylase (n-C12:0) | H+ + phosphatidylserine (didodecanoyl, n-C12:0) => CO2 + phosphatidylethanolamine (didodecanoyl, n-C12:0) | cytoplasm | 4.1.1.65 | g.571.peg.5442 | -
Lysophospholipase L1 (2-acylglycerophosphotidate, n-C12:0) | 1-acyl-sn-glycerol 3-phosphate(2-) + H2O => laurate + Glycerol 3-phosphate + H+ | cytoplasm | 3.1.1.5 | g.571.peg.90 or g.571.peg.1413 | -
glycerol-3-phosphate acyltransferase (C14:0) | Glycerol 3-phosphate + Myristoyl-ACP (n-C14:0ACP) => 1-tetradecanoyl-sn-glycerol 3-phosphate + acyl carrier protein | cytoplasm | 2.3.1.15 | g.571.peg.6273 and g.571.peg.4513 | -
1-tetradecanoyl-sn-glycerol 3-phosphate O-acyltransferase (n-C14:0) | 1-tetradecanoyl-sn-glycerol 3-phosphate + Myristoyl-ACP (n-C14:0ACP) => acyl carrier protein + 1,2-ditetradecanoyl-sn-glycerol 3-phosphate | cytoplasm | 2.3.1.51 | g.571.peg.1492 or g.571.peg.3005 | -
Lysophospholipase L1 (2-acylglycerophosphotidate, n-C14:0) | 1-tetradecanoyl-sn-glycerol 3-phosphate + H2O => Glycerol 3-phosphate + H+ + tetradecanoate (n-C14:0) | cytoplasm | 3.1.1.5 | g.571.peg.90 or g.571.peg.1413 | -
glycerol-3-phosphate acyltransferase (C14:1) | Glycerol 3-phosphate + cis-tetradec-7-enoyl-[acyl-carrier protein] (n-C14:1) => 1-tetradec-7-enoyl-sn-glycerol 3-phosphate + acyl carrier protein | cytoplasm | 2.3.1.15 | g.571.peg.6273 and g.571.peg.4513 | -
1-tetradec-7-enoyl-sn-glycerol 3-phosphate O-acyltransferase (n-C14:1) | 1-tetradec-7-enoyl-sn-glycerol 3-phosphate + cis-tetradec-7-enoyl-[acyl-carrier protein] (n-C14:1) => acyl carrier protein + 1,2-ditetradec-7-enoyl-sn-glycerol 3-phosphate | cytoplasm | 2.3.1.51 | g.571.peg.3005 or g.571.peg.1492 | -
CDP-diacylglycerol synthetase (n-C14:1) | CTP + H+ + 1,2-ditetradec-7-enoyl-sn-glycerol 3-phosphate => CDP-1,2-ditetradec-7-enoylglycerol + Diphosphate | cytoplasm | 2.7.7.41 | g.571.peg.4373 | -
Phosphatidylglycerol synthase (n-C14:1) | CDP-1,2-ditetradec-7-enoylglycerol + Glycerol 3-phosphate => CMP + H+ + Phosphatidylglycerophosphate (ditetradec-7-enoyl, n-C14:1) | cytoplasm | 2.7.8.5 | g.571.peg.5631 or g.571.peg.5627 | -
phosphatidylglycerol phosphate phosphatase (n-C14:1) | H2O + Phosphatidylglycerophosphate (ditetradec-7-enoyl, n-C14:1) => Phosphatidylglycerol (ditetradec-7-enoyl, n-C14:1) + phosphate | cytoplasm | 3.1.3.27 | g.571.peg.7074 | -
Phosphatidylserine syntase (n-C14:1) | CDP-1,2-ditetradec-7-enoylglycerol + L-serine => CMP + H+ + phosphatidylserine (ditetradec-7-enoyl, n-C14:1) | cytoplasm | 2.7.8.8 | g.571.peg.3070 or g.571.peg.5757 | -
Phosphatidylserine decarboxylase (n-C14:1) | H+ + phosphatidylserine (ditetradec-7-enoyl, n-C14:1) => CO2 + phosphatidylethanolamine (ditetradec-7-enoyl, n-C14:1) | cytoplasm | 4.1.1.65 | g.571.peg.5442 | -
Lysophospholipase L1 (2-acylglycerophosphotidate, n-C14:1) | 1-tetradec-7-enoyl-sn-glycerol 3-phosphate + H2O => Glycerol 3-phosphate + H+ + tetradecenoate (n-C14:1) | cytoplasm | 3.1.1.5 | g.571.peg.90 or g.571.peg.1413 | -
glycerol-3-phosphate acyltransferase (C16:0) | Glycerol 3-phosphate + Palmitoyl-ACP (n-C16:0ACP) => 1-hexadecanoyl-sn-glycerol 3-phosphate + acyl carrier protein | cytoplasm | 2.3.1.15 | g.571.peg.4513 and g.571.peg.6273 | -
palmitoyl-1-acylglycerol-3-phosphate O-acyltransferase | 1-hexadecanoyl-sn-glycerol 3-phosphate + Palmitoyl-CoA (n-C16:0CoA) => CoA + 1,2-dihexadecanoyl-sn-glycerol 3-phosphate | cytoplasm | 2.3.1.51 | g.571.peg.3005 or g.571.peg.1492 | -
CDP-diacylglycerol synthetase (n-C16:0) | CTP + H+ + 1,2-dihexadecanoyl-sn-glycerol 3-phosphate => CDP-1,2-dihexadecanoylglycerol + Diphosphate | cytoplasm | 2.7.7.41 | g.571.peg.4373 | -
Phosphatidylglycerol synthase (n-C16:0) | CDP-1,2-dihexadecanoylglycerol + Glycerol 3-phosphate => CMP + H+ + Phosphatidylglycerophosphate (dihexadecanoyl, n-C16:0) | cytoplasm | 2.7.8.5 | g.571.peg.5631 or g.571.peg.5627 | -
phosphatidylglycerol phosphate phosphatase (n-C16:0) | H2O + Phosphatidylglycerophosphate (dihexadecanoyl, n-C16:0) => Phosphatidylglycerol (dihexadecanoyl, n-C16:0) + phosphate | cytoplasm | 3.1.3.27 | g.571.peg.7074 | -
Phosphatidylserine syntase (n-C16:0) | CDP-1,2-dihexadecanoylglycerol + L-serine => CMP + H+ + phosphatidylserine (dihexadecanoyl, n-C16:0) | cytoplasm | 2.7.8.8 | g.571.peg.5757 or g.571.peg.3070 | -
Phosphatidylserine decarboxylase (n-C16:0) | H+ + phosphatidylserine (dihexadecanoyl, n-C16:0) => CO2 + phosphatidylethanolamine (dihexadecanoyl, n-C16:0) | cytoplasm | 4.1.1.65 | g.571.peg.5442 | -
1-hexadecanoyl-sn-glycerol 3-phosphate O-acyltransferase (n-C16:0) | 1-hexadecanoyl-sn-glycerol 3-phosphate + Palmitoyl-ACP (n-C16:0ACP) => acyl carrier protein + 1,2-dihexadecanoyl-sn-glycerol 3-phosphate | cytoplasm | 2.3.1.51 | g.571.peg.1492 or g.571.peg.3005 | -
Lysophospholipase L1 (2-acylglycerophosphotidate, n-C16:0) | 1-hexadecanoyl-sn-glycerol 3-phosphate + H2O => Glycerol 3-phosphate + H+ + Hexadecanoate (n-C16:0) | cytoplasm | 3.1.1.5 | g.571.peg.90 or g.571.peg.1413 | -
glycerol-3-phosphate acyltransferase (C16:1) | Glycerol 3-phosphate + cis-hexadec-9-enoyl-[acyl-carrier protein] (n-C16:1) => 1-hexadec-9-enoyl-sn-glycerol 3-phosphate + acyl carrier protein | cytoplasm | 2.3.1.15 | g.571.peg.4513 and g.571.peg.6273 | -
1-hexadec-7-enoyl-sn-glycerol 3-phosphate O-acyltransferase (n-C16:1) | 1-hexadec-9-enoyl-sn-glycerol 3-phosphate + cis-hexadec-9-enoyl-[acyl-carrier protein] (n-C16:1) => acyl carrier protein + 1,2-dihexadec-9-enoyl-sn-glycerol 3-phosphate | cytoplasm | 2.3.1.51 | g.571.peg.3005 or g.571.peg.1492 | -
CDP-diacylglycerol synthetase (n-C16:1) | CTP + H+ + 1,2-dihexadec-9-enoyl-sn-glycerol 3-phosphate => CDP-1,2-dihexadec-9-enoylglycerol + Diphosphate | cytoplasm | 2.7.7.41 | g.571.peg.4373 | -
Phosphatidylglycerol synthase (n-C16:1) | CDP-1,2-dihexadec-9-enoylglycerol + Glycerol 3-phosphate => CMP + H+ + Phosphatidylglycerophosphate (dihexadec-9-enoyl, n-C16:1) | cytoplasm | 2.7.8.5 | g.571.peg.5631 or g.571.peg.5627 | -
phosphatidylglycerol phosphate phosphatase (n-C16:1) | H2O + Phosphatidylglycerophosphate (dihexadec-9-enoyl, n-C16:1) => Phosphatidylglycerol (dihexadec-9-enoyl, n-C16:1) + phosphate | cytoplasm | 3.1.3.27 | g.571.peg.7074 | -
Phosphatidylserine syntase (n-C16:1) | CDP-1,2-dihexadec-9-enoylglycerol + L-serine => CMP + H+ + phosphatidylserine (dihexadec-9-enoyl, n-C16:1) | cytoplasm | 2.7.8.8 | g.571.peg.5757 or g.571.peg.3070 | -
Phosphatidylserine decarboxylase (n-C16:1) | H+ + phosphatidylserine (dihexadec-9-enoyl, n-C16:1) => CO2 + phosphatidylethanolamine (dihexadec-9enoyl, n-C16:1) | cytoplasm | 4.1.1.65 | g.571.peg.5442 | -
Lysophospholipase L1 (2-acylglycerophosphotidate, n-C16:1) | 1-hexadec-9-enoyl-sn-glycerol 3-phosphate + H2O => Glycerol 3-phosphate + H+ + Hexadecenoate (n-C16:1) | cytoplasm | 3.1.1.5 | g.571.peg.90 or g.571.peg.1413 | -
glycerol-3-phosphate acyltransferase (C18:0) | Glycerol 3-phosphate + Octadecanoyl-ACP (n-C18:0ACP) => 1-octadecanoyl-sn-glycerol 3-phosphate + acyl carrier protein | cytoplasm | 2.3.1.15 | g.571.peg.4513 and g.571.peg.6273 | -
stearoyl-1-acylglycerol-3-phosphate O-acyltransferase | 1-octadecanoyl-sn-glycerol 3-phosphate + Stearoyl-CoA (n-C18:0CoA) => CoA + 1,2-dioctadecanoyl-sn-glycerol 3-phosphate | cytoplasm | 2.3.1.51 | g.571.peg.1492 or g.571.peg.3005 | -
CDP-diacylglycerol synthetase (n-C18:0) | CTP + H+ + 1,2-dioctadecanoyl-sn-glycerol 3-phosphate => CDP-1,2-dioctadecanoylglycerol + Diphosphate | cytoplasm | 2.7.7.41 | g.571.peg.4373 | -
Phosphatidylglycerol synthase (n-C18:0) | CDP-1,2-dioctadecanoylglycerol + Glycerol 3-phosphate => CMP + H+ + Phosphatidylglycerophosphate (dioctadecanoyl, n-C18:0) | cytoplasm | 2.7.8.5 | g.571.peg.5627 or g.571.peg.5631 | -
phosphatidylglycerol phosphate phosphatase (n-C18:0) | H2O + Phosphatidylglycerophosphate (dioctadecanoyl, n-C18:0) => Phosphatidylglycerol (dioctadecanoyl, n-C18:0) + phosphate | cytoplasm | 3.1.3.27 | g.571.peg.7074 | -
Phosphatidylserine syntase (n-C18:0) | CDP-1,2-dioctadecanoylglycerol + L-serine => CMP + H+ + phosphatidylserine (dioctadecanoyl, n-C18:0) | cytoplasm | 2.7.8.8 | g.571.peg.3070 or g.571.peg.5757 | -
Phosphatidylserine decarboxylase (n-C18:0) | H+ + phosphatidylserine (dioctadecanoyl, n-C18:0) => CO2 + phosphatidylethanolamine (dioctadecanoyl, n-C18:0) | cytoplasm | 4.1.1.65 | g.571.peg.5442 | -
1-octadecanoyl-sn-glycerol 3-phosphate O-acyltransferase (n-C18:0) | 1-octadecanoyl-sn-glycerol 3-phosphate + Octadecanoyl-ACP (n-C18:0ACP) => acyl carrier protein + 1,2-dioctadecanoyl-sn-glycerol 3-phosphate | cytoplasm | 2.3.1.51 | g.571.peg.1492 or g.571.peg.3005 | -
Lysophospholipase L1 (2-acylglycerophosphotidate, n-C18:0) | 1-octadecanoyl-sn-glycerol 3-phosphate + H2O => Glycerol 3-phosphate + H+ + octadecanoate (n-C18:0) | cytoplasm | 3.1.1.5 | g.571.peg.90 or g.571.peg.1413 | -
glycerol-3-phosphate acyltransferase (C18:1) | Glycerol 3-phosphate + cis-octadec-11-enoyl-[acyl-carrier protein] (n-C18:1) => 1-octadec-11-enoyl-sn-glycerol 3-phosphate + acyl carrier protein | cytoplasm | 2.3.1.15 | g.571.peg.6273 and g.571.peg.4513 | -
1-octadec-7-enoyl-sn-glycerol 3-phosphate O-acyltransferase (n-C18:1) | 1-octadec-11-enoyl-sn-glycerol 3-phosphate + cis-octadec-11-enoyl-[acyl-carrier protein] (n-C18:1) => acyl carrier protein + 1,2-dioctadec-11-enoyl-sn-glycerol 3-phosphate | cytoplasm | 2.3.1.51 | g.571.peg.1492 or g.571.peg.3005 | -
CDP-diacylglycerol synthetase (n-C18:1) | CTP + H+ + 1,2-dioctadec-11-enoyl-sn-glycerol 3-phosphate => CDP-1,2-dioctadec-11-enoylglycerol + Diphosphate | cytoplasm | 2.7.7.41 | g.571.peg.4373 | -
Phosphatidylglycerol synthase (n-C18:1) | CDP-1,2-dioctadec-11-enoylglycerol + Glycerol 3-phosphate => CMP + H+ + Phosphatidylglycerophosphate (dioctadec-11-enoyl, n-C18:1) | cytoplasm | 2.7.8.5 | g.571.peg.5631 or g.571.peg.5627 | -
phosphatidylglycerol phosphate phosphatase (n-C18:1) | H2O + Phosphatidylglycerophosphate (dioctadec-11-enoyl, n-C18:1) => Phosphatidylglycerol (dioctadec-11-enoyl, n-C18:1) + phosphate | cytoplasm | 3.1.3.27 | g.571.peg.7074 | -
Phosphatidylserine syntase (n-C18:1) | CDP-1,2-dioctadec-11-enoylglycerol + L-serine => CMP + H+ + phosphatidylserine (dioctadec-11-enoyl, n-C18:1) | cytoplasm | 2.7.8.8 | g.571.peg.3070 or g.571.peg.5757 | -
Phosphatidylserine decarboxylase (n-C18:1) | H+ + phosphatidylserine (dioctadec-11-enoyl, n-C18:1) => CO2 + phosphatidylethanolamine (dioctadec-11-enoyl, n-C18:1) | cytoplasm | 4.1.1.65 | g.571.peg.5442 | -
Lysophospholipase L1 (2-acylglycerophosphotidate, n-C18:1) | 1-octadec-11-enoyl-sn-glycerol 3-phosphate + H2O => Glycerol 3-phosphate + H+ + octadecenoate (n-C18:1) | cytoplasm | 3.1.1.5 | g.571.peg.90 or g.571.peg.1413 | -
anteisopentadecanoyl-glycerol-3-phosphate O-acyltransferase | fa4coa,Anteiso-C15:0 CoA Anteisopentadecanoyl-CoA + Glycerol 3-phosphate + H+ => 1-anteisopentadecanoyl-sn-glycerol 3-phosphate (12-methyl-tetradecanoyl, anteiso-C15) + CoA | cytoplasm | 2.3.1.15 | g.571.peg.6273 and g.571.peg.4513 | -
anteisopentadecanoyl-1-acylglycerol-3-phosphate O-acyltransferase | 1-anteisopentadecanoyl-sn-glycerol 3-phosphate (12-methyl-tetradecanoyl, anteiso-C15) + fa4coa,Anteiso-C15:0 CoA Anteisopentadecanoyl-CoA => CoA + H+ + 1,2-dianteisopentadecanoyl-sn-glycerol 3-phosphate (12-methyl-tetradecanoyl, anteiso-C15) | cytoplasm | 2.3.1.51 | g.571.peg.3005 or g.571.peg.1492 | -
anteisopentadecanoyl-phosphatidate cytidylyltransferase | CTP + H+ + 1,2-dianteisopentadecanoyl-sn-glycerol 3-phosphate (12-methyl-tetradecanoyl, anteiso-C15) => CDP-1,2-dianteisopentadecanoylglycerol (12-methyl-tetradecanoyl, anteiso-C15) + Diphosphate | cytoplasm | 2.7.7.41 | g.571.peg.4373 | -
anteisopentadecanoyl-CDPdiacylglycerolsn-glycerol-3-phosphate 3-phosphatidyltransferase | CDP-1,2-dianteisopentadecanoylglycerol (12-methyl-tetradecanoyl, anteiso-C15) + Glycerol 3-phosphate => CMP + H+ + Phosphatidylglycerophosphate (12-methyl-tetradecanoyl, anteiso-C15) | cytoplasm | 2.7.8.5 | g.571.peg.5627 or g.571.peg.5631 | -
anteisopentadecanoyl-Phosphatidylglycerophosphate phosphohydrolase | H2O + Phosphatidylglycerophosphate (12-methyl-tetradecanoyl, anteiso-C15) => Phosphatidylglycerol (12-methyl-tetradecanoyl, anteiso-C15) + phosphate | cytoplasm | 3.1.3.27 | g.571.peg.7074 | -
anteisopentadecanoyl-CDPdiacylglycerol-serine O-phosphatidyltransferase | CDP-1,2-dianteisopentadecanoylglycerol (12-methyl-tetradecanoyl, anteiso-C15) + L-serine => CMP + H+ + Phosphatidylserine (12-methyl-tetradecanoyl, anteiso-C15) | cytoplasm | 2.7.8.8 | g.571.peg.5757 or g.571.peg.3070 | -
anteisopentadecanoyl-phosphatidylserine decarboxylase | H+ + Phosphatidylserine (12-methyl-tetradecanoyl, anteiso-C15) => CO2 + Phosphatidylethanolamine (12-methyl-tetradecanoyl, anteiso-C15) | cytoplasm | 4.1.1.65 | g.571.peg.5442 | -
anteisoheptadecanoyl-glycerol-3-phosphate O-acyltransferase | fa12coa,Anteiso-C17:0 CoA Anteisoheptadecanoyl-CoA + Glycerol 3-phosphate => 1-anteisoheptadecanoyl-sn-glycerol 3-phosphate (14-methyl-hexadecanoyl, anteiso-C17) + CoA | cytoplasm | 2.3.1.15 | g.571.peg.6273 and g.571.peg.4513 | -
anteisoheptadecanoyl-1-acylglycerol-3-phosphate O-acyltransferase | 1-anteisoheptadecanoyl-sn-glycerol 3-phosphate (14-methyl-hexadecanoyl, anteiso-C17) + fa12coa,Anteiso-C17:0 CoA Anteisoheptadecanoyl-CoA => CoA + 1,2-dianteisoheptadecanoyl-sn-glycerol 3-phosphate (14-methyl-hexadecanoyl, anteiso-C17) | cytoplasm | 2.3.1.51 | g.571.peg.3005 or g.571.peg.1492 | -
anteisoheptadecanoyl-phosphatidate cytidylyltransferase | CTP + H+ + 1,2-dianteisoheptadecanoyl-sn-glycerol 3-phosphate (14-methyl-hexadecanoyl, anteiso-C17) => CDP-1,2-dianteisoheptadecanoylglycerol (14-methyl-hexadecanoyl, anteiso-C17) + Diphosphate | cytoplasm | 2.7.7.41 | g.571.peg.4373 | -
anteisoheptadecanoyl-CDPdiacylglycerolsn-glycerol-3-phosphate 3-phosphatidyltransferase | CDP-1,2-dianteisoheptadecanoylglycerol (14-methyl-hexadecanoyl, anteiso-C17) + Glycerol 3-phosphate => CMP + H+ + Phosphatidylglycerophosphate (14-methyl-hexadecanoyl, anteiso-C17) | cytoplasm | 2.7.8.5 | g.571.peg.5627 or g.571.peg.5631 | -
anteisoheptadecanoyl-Phosphatidylglycerophosphate phosphohydrolase | H2O + Phosphatidylglycerophosphate (14-methyl-hexadecanoyl, anteiso-C17) => Phosphatidylglycerol (14-methyl-hexadecanoyl, anteiso-C17) + phosphate | cytoplasm | 3.1.3.27 | g.571.peg.7074 | -
anteisoheptadecanoyl-CDPdiacylglycerol-serine O-phosphatidyltransferase | CDP-1,2-dianteisoheptadecanoylglycerol (14-methyl-hexadecanoyl, anteiso-C17) + L-serine => CMP + H+ + Phosphatidylserine (14-methyl-hexadecanoyl, anteiso-C17) | cytoplasm | 2.7.8.8 | g.571.peg.5757 or g.571.peg.3070 | -